Organism: Cyanidioschyzon merolae
Source: MapMan bin assignment (Mercator4 X4, Ensembl Plants 39)

Alpha-type subunits (6):
CMT379C CYME_CME128C CYME_CML273C CYME_CMN208C CYME_CMO197C CYME_CMR302C

Beta-type subunits (7):
CYME_CMD060C, CYME_CMG188C, CYME_CMH119C, CYME_CMH154C, CYME_CMK289C, CYME_CMO149C, CYME_CMT477C

MapMan bin: Protein degradation > 26S proteasome > 20S core protease
Identifier: 19.2.1
Parent bin: Protein degradation > 26S proteasome
Child terms with annotated genes: Protein degradation > 26S proteasome > 20S core protease > alpha-type subunits (6); Protein degradation > 26S proteasome > 20S core protease > beta-type subunits (7)
